Iron-sulfur cluster biosynthesis in Phellinidium pouzarii

Class: Cofactor biosynthesis. Proteins placed by automatic annotation (unreviewed entries).

Other members. Genes: EW145_g28 (A0A4S4LLM9)
